Pathway: Nucleotide excision repair - Halomicronema hongdechloris
KEGG pathway hhg03420
Organism: Halomicronema hongdechloris (Prokaryotes > Bacteria > Cyanobacteriota > Halomicronema)
Projected from a reference pathway through KEGG orthologs, so not all of it need apply to this organism.
Only part of this genome's gene assignments is listed here.
Class: Genetic Information Processing > Replication and repair

Genes
ligA (XM38_016220): DNA ligase (NAD+) [K01972; EC 6.5.1.2]
polA (XM38_015730): DNA polymerase I [K02335; EC 2.7.7.7]
pcrA (XM38_037240): ATP-dependent DNA helicase UvrD/PcrA/SRS2 [K03657; EC 5.6.2.4]
uvrD_2 (XM38_042420): ATP-dependent DNA helicase UvrD/PcrA/SRS2 [K03657; EC 5.6.2.4]
uvrA (XM38_045510): excinuclease ABC subunit A [K03701]
uvrB (XM38_045340): excinuclease ABC subunit B [K03702]
uvrC (XM38_035150): excinuclease ABC subunit C [K03703]
mfd (XM38_000230): transcription-repair coupling factor (superfamily II helicase) [K03723; EC 5.6.2.4]
